Methylglyoxal degradation in Salinimonas sediminis

Class: Secondary metabolite metabolism. Proteins placed by automatic annotation (unreviewed entries).

Sub-pathway: (R)-lactate from methylglyoxal
Step 1 of 2: lactoylglutathione lyase (EC 4.4.1.5). Genes: gloA (D0Y50_05420, A0A346NK10)
  (R)-S-lactoylglutathione = methylglyoxal + glutathione [RHEA:19069]
Step 2 of 2: hydroxyacylglutathione hydrolase (EC 3.1.2.6). Genes: gloB (D0Y50_12190, A0A346NND4)
  an S-(2-hydroxyacyl)glutathione + H2O = a 2-hydroxy carboxylate + glutathione + H(+) [RHEA:21864]

Not placed at a step:
Other members. Genes: gloA (D0Y50_07050, A0A346NKT5)
